p53 signaling pathway - Gavia stellata (red-throated loon)
KEGG pathway gste04115
Organism: Gavia stellata (red-throated loon) (Eukaryotes > Animals > Birds > other Neoaves)
The steps and any description are KEGG's general ones. This genome's genes are matched to them by orthology.
Only part of this genome's gene assignments is listed here.
Class: Cellular Processes > Cell growth and death

p53 activation is induced by a number of stress signals, including DNA damage, oxidative stress and activated oncogenes. The p53 protein is employed as a transcriptional activator of p53-regulated genes. This results in three major outputs; cell cycle arrest, cellular senescence or apoptosis. Other p53-regulated gene functions communicate with adjacent cells, repair the damaged DNA or set up positive and negative feedback loops that enhance or attenuate the functions of the p53 protein and integrate these stress responses with other signal transduction pathways.

Interactions and regulation (reference wiring, genes placed by orthology)
- Key: -> activation, -| inhibition, => induced expression, =| repressed expression, --- binding, -+- dissociation, ..> indirect effect, -/- lost interaction, ... state change.
- GADD45G -| the complex of CDK1 + CCNB1/CCNB2
- TNFRSF10B ..> CASP8/104262083 [CASP8]
- CASP8/104262083 [CASP8] -> CASP3
- SIAH1 ..> 104263537 [CYC]
- 104263537 [CYC] -> CASP9
- CASP9 -> CASP3
- BID ..> 104263537 [CYC]
- APAF1 -> CASP9
- MDM4 -> MDM2
- IGFBP3 -| IGF1/104256042 [IGF1]

Genes
- PTEN (104263114): phosphatidylinositol-3,4,5-trisphosphate 3-phosphatase and dual-specificity protein phosphatase PTEN [K01110; EC 3.1.3.16, 3.1.3.48, 3.1.3.67]
- APAF1 (104255295): apoptotic protease-activating factor [K02084]
- CDK1 (104255691): cyclin-dependent kinase 1 isoform X1 [K02087; EC 2.7.11.22, 2.7.11.23]
- CASP3 (104257206): caspase 3 [K02187; EC 3.4.22.56]
- FAS (104254442): tumor necrosis factor receptor superfamily member 6-like [K04390]
- CASP8 (104255507): caspase-8 [K04398; EC 3.4.22.61]
- 104262083: caspase-8-like [K04398; EC 3.4.22.61]
- CASP9 (104263996): caspase 9 [K04399; EC 3.4.22.62]
- GADD45G (104252978): growth arrest and DNA damage-inducible protein GADD45 gamma [K04402]
- CCND1 (104260603): G1/S-specific cyclin-D1 [K04503]
- SIAH1 (104253223): E3 ubiquitin-protein ligase SIAH1 [K04506; EC 2.3.2.27]
- BCL2L1 (104258043): bcl-2-like protein 1 [K04570]
- TNFRSF10B (104258706): LOW QUALITY PROTEIN: tumor necrosis factor receptor superfamily member 10B [K04722]
- BID (104252581): BH3 interacting domain death agonist [K04726]
- 104256042: insulin-like growth factor I [K05459]
- IGF1 (104258565): LOW QUALITY PROTEIN: insulin-like growth factor I [K05459]
- CCNB1 (104250765): G2/mitotic-specific cyclin-B1 [K05868]
- CD82 (104256547): CD82 antigen [K06509]
- CCNE2 (104258570): G1/S-specific cyclin-E2 [K06626]
- CCNE1 (104260926): G1/S-specific cyclin-E1 [K06626]
- ATR (104264231): LOW QUALITY PROTEIN: serine/threonine-protein kinase ATR [K06640; EC 2.7.11.1]
- CHEK2 (104250858): serine/threonine-protein kinase Chk2 [K06641; EC 2.7.11.1]
- MDM2 (104264416): E3 ubiquitin-protein ligase Mdm2 isoform X1 [K06643; EC 2.3.2.27]
- TSC2 (104257503): tuberous sclerosis 2 [K07207]
- 104263537: cytochrome c [K08738]
- MDM4 (104254841): protein Mdm4 [K10127]
- GTSE1 (104251787): G-2 and S-phase expressed protein 1 [K10129]
- PIDD1 (104258022): leucine-rich repeats and death domain-containing protein [K10130]
- TP53I3 (104260187): NADPH:quinone reductase [K10133; EC 1.6.5.5]
- EI24 (104258880): etoposide-induced 2.4 mRNA [K10134]
- SHISA5 (104252717): protein shisa-5 [K10135]
- ZMAT3 (104261691): zinc finger, matrin type 3 [K10137]
- IGFBP3 (104262179): insulin-like growth factor-binding protein 3 [K10138]
- SERPINB5 (104257208): serpin B5 [K10139]
- DDB2 (104255028): DNA damage-binding protein 2 [K10140]
- SESN3 (104251049): sestrin 1/3 [K10141]
- SESN1 (104256403): sestrin 1/3 [K10141]
- 104258707: sestrin 1/3 [K10141]
- STEAP3 (104253946): metalloreductase STEAP3 [K10142; EC 1.16.1.-]
- RCHY1 (104250634): RING finger and CHY zinc finger domain-containing protein 1 [K10144; EC 2.3.2.27]
- CCNG1 (104251715): cyclin G1 [K10145]
- CCNG2 (104252123): cyclin G2 [K10146]
- PPM1D (104254968): protein phosphatase 1D [K10147; EC 3.1.3.16]
- CCND2 (104259895): G1/S-specific cyclin-D2 [K10151]
- CCND3 (104258073): G1/S-specific cyclin-D3 [K10152]
- RRM2 (104258647): LOW QUALITY PROTEIN: ribonucleoside-diphosphate reductase subunit M2-like [K10808; EC 1.17.4.1]
- RRM2B (104264433): ribonucleoside-diphosphate reductase subunit M2 B [K10808; EC 1.17.4.1]
- THBS1 (104258978): thrombospondin 1 [K16857]
- GORAB (104256910): RAB6-interacting Golgin [K19748]
- CCNB2 (104250869): G2/mitotic-specific cyclin-B2 [K21770]
- AIFM2 (104256735): apoptosis-inducing factor 2 [K22745]
